Clusters of the STRING functional association network
Organism: Diploscapter pachys

Mitochondrial protein import, and Outer mitochondrial membrane protein complex: WR25_03813 (zf-Tim10_DDP domain-containing protein); WR25_07391 (Uncharacterized protein); WR25_23750 (BHLH domain-containing protein); WR25_14422 (Uncharacterized protein); WR25_08560 (Uncharacterized protein); WR25_00156 (zf-Tim10_DDP domain-containing protein); WR25_25375 (Uncharacterized protein); WR25_07460 (Uncharacterized protein); WR25_11919 (GrpE protein homolog); WR25_05113 (Uncharacterized protein); WR25_16662 (Mitochondrial import inner membrane translocase subunit TIM50); WR25_00026 (NFACT-R_1 domain-containing protein); WR25_14312 (CHCH domain-containing protein); WR25_13407 (zf-Tim10_DDP domain-containing protein); WR25_11742 (Sulfhydryl oxidase); WR25_02534 (Uncharacterized protein); WR25_16382 (Uncharacterized protein); WR25_13990 (Sulfhydryl oxidase); WR25_06727 (Uncharacterized protein); WR25_10579 (J domain-containing protein); WR25_11861 (Uncharacterized protein); WR25_08367 (Uncharacterized protein); WR25_10666 (Mitochondrial import inner membrane translocase subunit TIM17); WR25_16619 (Uncharacterized protein); WR25_11262 (Uncharacterized protein); WR25_16112 (Mitochondrial import inner membrane translocase subunit TIM44); WR25_00719 (Uncharacterized protein); WR25_04802 (zf-Tim10_DDP domain-containing protein); WR25_05983 (Homeobox domain-containing protein); WR25_16671 (Bac_surface_Ag domain-containing protein); WR25_12886 (Mitochondrial import inner membrane translocase subunit TIM17); WR25_12880 (Uncharacterized protein); WR25_07070 (Uncharacterized protein)
Protein import into mitochondrial matrix, and Protein insertion into mitochondrial membrane: WR25_03813 (zf-Tim10_DDP domain-containing protein); WR25_07391 (Uncharacterized protein); WR25_23750 (BHLH domain-containing protein); WR25_14422 (Uncharacterized protein); WR25_08560 (Uncharacterized protein); WR25_25375 (Uncharacterized protein); WR25_07460 (Uncharacterized protein); WR25_11919 (GrpE protein homolog); WR25_05113 (Uncharacterized protein); WR25_16662 (Mitochondrial import inner membrane translocase subunit TIM50); WR25_00026 (NFACT-R_1 domain-containing protein); WR25_02534 (Uncharacterized protein); WR25_16382 (Uncharacterized protein); WR25_06727 (Uncharacterized protein); WR25_10579 (J domain-containing protein); WR25_11861 (Uncharacterized protein); WR25_08367 (Uncharacterized protein); WR25_10666 (Mitochondrial import inner membrane translocase subunit TIM17); WR25_16619 (Uncharacterized protein); WR25_16112 (Mitochondrial import inner membrane translocase subunit TIM44); WR25_00719 (Uncharacterized protein); WR25_04802 (zf-Tim10_DDP domain-containing protein); WR25_05983 (Homeobox domain-containing protein); WR25_16671 (Bac_surface_Ag domain-containing protein); WR25_12886 (Mitochondrial import inner membrane translocase subunit TIM17); WR25_12880 (Uncharacterized protein); WR25_07070 (Uncharacterized protein)
TIM23 mitochondrial import inner membrane translocase complex, and Protein insertion into mitochondrial inner membrane: WR25_03813 (zf-Tim10_DDP domain-containing protein); WR25_07391 (Uncharacterized protein); WR25_23750 (BHLH domain-containing protein); WR25_14422 (Uncharacterized protein); WR25_08560 (Uncharacterized protein); WR25_25375 (Uncharacterized protein); WR25_07460 (Uncharacterized protein); WR25_11919 (GrpE protein homolog); WR25_05113 (Uncharacterized protein); WR25_16662 (Mitochondrial import inner membrane translocase subunit TIM50); WR25_06727 (Uncharacterized protein); WR25_10579 (J domain-containing protein); WR25_08367 (Uncharacterized protein); WR25_10666 (Mitochondrial import inner membrane translocase subunit TIM17); WR25_16112 (Mitochondrial import inner membrane translocase subunit TIM44); WR25_04802 (zf-Tim10_DDP domain-containing protein); WR25_05983 (Homeobox domain-containing protein); WR25_12886 (Mitochondrial import inner membrane translocase subunit TIM17); WR25_12880 (Uncharacterized protein); WR25_07070 (Uncharacterized protein)
TIM23 mitochondrial import inner membrane translocase complex: WR25_07391 (Uncharacterized protein); WR25_14422 (Uncharacterized protein); WR25_11919 (GrpE protein homolog); WR25_05113 (Uncharacterized protein); WR25_16662 (Mitochondrial import inner membrane translocase subunit TIM50); WR25_06727 (Uncharacterized protein); WR25_10579 (J domain-containing protein); WR25_08367 (Uncharacterized protein); WR25_10666 (Mitochondrial import inner membrane translocase subunit TIM17); WR25_16112 (Mitochondrial import inner membrane translocase subunit TIM44); WR25_12886 (Mitochondrial import inner membrane translocase subunit TIM17); WR25_12880 (Uncharacterized protein); WR25_07070 (Uncharacterized protein)
TIM23 mitochondrial import inner membrane translocase complex: WR25_05113 (Uncharacterized protein); WR25_16662 (Mitochondrial import inner membrane translocase subunit TIM50); WR25_10579 (J domain-containing protein); WR25_08367 (Uncharacterized protein); WR25_10666 (Mitochondrial import inner membrane translocase subunit TIM17); WR25_12880 (Uncharacterized protein); WR25_07070 (Uncharacterized protein)
TIM23 mitochondrial import inner membrane translocase complex, and Chaperone DnaK: WR25_07391 (Uncharacterized protein); WR25_14422 (Uncharacterized protein); WR25_11919 (GrpE protein homolog); WR25_06727 (Uncharacterized protein); WR25_16112 (Mitochondrial import inner membrane translocase subunit TIM44); WR25_12886 (Mitochondrial import inner membrane translocase subunit TIM17)
Protein insertion into mitochondrial inner membrane, and PAX family: WR25_03813 (zf-Tim10_DDP domain-containing protein); WR25_08560 (Uncharacterized protein); WR25_25375 (Uncharacterized protein); WR25_07460 (Uncharacterized protein); WR25_04802 (zf-Tim10_DDP domain-containing protein); WR25_05983 (Homeobox domain-containing protein)
Mixed, incl. Aspartyl/Asparaginyl beta-hydroxylase, and Regulation of release of sequestered calcium ion into cytosol: WR25_01518 (Calsequestrin); WR25_19843 (TPR_REGION domain-containing protein); WR25_14856 (Uncharacterized protein); WR25_04534 (TPR_REGION domain-containing protein); WR25_11349 (Uncharacterized protein); WR25_06075 (Recep_L_domain domain-containing protein)
Outer mitochondrial membrane protein complex, and Positive regulation of type I interferon production: WR25_00026 (NFACT-R_1 domain-containing protein); WR25_02534 (Uncharacterized protein); WR25_16382 (Uncharacterized protein); WR25_11861 (Uncharacterized protein); WR25_16619 (Uncharacterized protein); WR25_00719 (Uncharacterized protein); WR25_16671 (Bac_surface_Ag domain-containing protein)
Tim10-like, and Regulation of cell killing: WR25_00156 (zf-Tim10_DDP domain-containing protein); WR25_14312 (CHCH domain-containing protein); WR25_13407 (zf-Tim10_DDP domain-containing protein); WR25_11742 (Sulfhydryl oxidase); WR25_11262 (Uncharacterized protein)
Pumilio homology domain, and Pet100: WR25_09518 (PUM-HD domain-containing protein); WR25_01745 (Uncharacterized protein); WR25_21918 (Uncharacterized protein); WR25_13451 (Uncharacterized protein); WR25_14696 (Uncharacterized protein); WR25_16402 (PUM-HD domain-containing protein); WR25_05938 (PUM-HD domain-containing protein); WR25_26697 (PUM-HD domain-containing protein); WR25_13268 (Uncharacterized protein); WR25_15788 (PUM-HD domain-containing protein); WR25_09027 (Uncharacterized protein)
Pumilio homology domain, and Pet100: WR25_21918 (Uncharacterized protein); WR25_16402 (PUM-HD domain-containing protein); WR25_05938 (PUM-HD domain-containing protein); WR25_26697 (PUM-HD domain-containing protein); WR25_13268 (Uncharacterized protein)
MICOS complex: WR25_04842 (Bac_surface_Ag domain-containing protein); WR25_15286 (MICOS complex subunit MIC13); WR25_25079 (MICOS complex subunit MIC10); WR25_22219 (MICOS complex subunit MIC60); WR25_03342 (MICOS complex subunit); WR25_24919 (MICOS complex subunit MIC10)
Mixed, incl. Mitochondrial calcium ion transport, and Band-7 stomatin-like: WR25_09951 (PHB domain-containing protein); WR25_03455 (PHB domain-containing protein); WR25_08807 (PHB domain-containing protein); WR25_04413 (Uncharacterized protein); WR25_13953 (Uncharacterized protein); WR25_14709 (Peptidase_M41 domain-containing protein); WR25_14708 (AAA domain-containing protein); WR25_02280 (Uncharacterized protein); WR25_10364 (Uncharacterized protein); WR25_14161 (Uncharacterized protein); WR25_20338 (Uncharacterized protein); WR25_20859 (PHB domain-containing protein); WR25_01665 (Uncharacterized protein); WR25_01036 (Uncharacterized protein); WR25_24036 (AAA domain-containing protein); WR25_22514 (PHB domain-containing protein); WR25_07987 (Rhomboid domain-containing protein); WR25_16802 (PHB domain-containing protein); WR25_05793 (Uncharacterized protein); WR25_01563 (Uncharacterized protein); WR25_02080 (EF-hand domain-containing protein); WR25_14292 (Uncharacterized protein); WR25_18919 (AAA domain-containing protein); inx-17 (Innexin); WR25_08745 (Uncharacterized protein); WR25_07932 (G_PROTEIN_RECEP_F1_2 domain-containing protein); WR25_02438 (Prohibitin); WR25_23023 (OmpA-like domain-containing protein); inx-18 (Innexin); WR25_01590 (EF-hand domain-containing protein); WR25_22736 (Prohibitin); WR25_05702 (Uncharacterized protein); WR25_01966 (PHB domain-containing protein); WR25_11065 (Rhomboid domain-containing protein); inx-27 (Innexin); WR25_06901 (Uncharacterized protein); WR25_10158 (Uncharacterized protein); WR25_10157 (PHB domain-containing protein); WR25_26715 (Uncharacterized protein); WR25_14762 (PHB domain-containing protein); WR25_06123 (Uncharacterized protein); WR25_06122 (EF-hand domain-containing protein); WR25_12254 (PHB domain-containing protein); WR25_10118 (Uncharacterized protein); WR25_14629 (AAA domain-containing protein); WR25_13676 (AAA domain-containing protein); WR25_07188 (Uncharacterized protein); WR25_18269 (PHB domain-containing protein); WR25_11048 (MFS domain-containing protein); WR25_11206 (MCU domain-containing protein); WR25_22432 (MCU domain-containing protein); WR25_18333 (Prohibitin); WR25_09190 (Fork-head domain-containing protein); WR25_18149 (Uncharacterized protein); WR25_06718 (PHB domain-containing protein); WR25_02999 (Uncharacterized protein)
Mixed, incl. Mitochondrial calcium ion transport, and Band-7 stomatin-like: WR25_09951 (PHB domain-containing protein); WR25_03455 (PHB domain-containing protein); WR25_04413 (Uncharacterized protein); WR25_13953 (Uncharacterized protein); WR25_14709 (Peptidase_M41 domain-containing protein); WR25_14708 (AAA domain-containing protein); WR25_02280 (Uncharacterized protein); WR25_10364 (Uncharacterized protein); WR25_14161 (Uncharacterized protein); WR25_20338 (Uncharacterized protein); WR25_20859 (PHB domain-containing protein); WR25_01665 (Uncharacterized protein); WR25_24036 (AAA domain-containing protein); WR25_22514 (PHB domain-containing protein); WR25_07987 (Rhomboid domain-containing protein); WR25_16802 (PHB domain-containing protein); WR25_05793 (Uncharacterized protein); WR25_01563 (Uncharacterized protein); WR25_02080 (EF-hand domain-containing protein); WR25_14292 (Uncharacterized protein); WR25_18919 (AAA domain-containing protein); WR25_07932 (G_PROTEIN_RECEP_F1_2 domain-containing protein); WR25_02438 (Prohibitin); WR25_23023 (OmpA-like domain-containing protein); WR25_01590 (EF-hand domain-containing protein); WR25_22736 (Prohibitin); WR25_05702 (Uncharacterized protein); WR25_01966 (PHB domain-containing protein); WR25_11065 (Rhomboid domain-containing protein); WR25_06901 (Uncharacterized protein); WR25_10158 (Uncharacterized protein); WR25_10157 (PHB domain-containing protein); WR25_26715 (Uncharacterized protein); WR25_14762 (PHB domain-containing protein); WR25_06123 (Uncharacterized protein); WR25_06122 (EF-hand domain-containing protein); WR25_12254 (PHB domain-containing protein); WR25_10118 (Uncharacterized protein); WR25_14629 (AAA domain-containing protein); WR25_13676 (AAA domain-containing protein); WR25_07188 (Uncharacterized protein); WR25_18269 (PHB domain-containing protein); WR25_11048 (MFS domain-containing protein); WR25_11206 (MCU domain-containing protein); WR25_22432 (MCU domain-containing protein); WR25_18333 (Prohibitin); WR25_09190 (Fork-head domain-containing protein); WR25_18149 (Uncharacterized protein)
Mitochondrial calcium ion transport, and Rhomboid family: WR25_09951 (PHB domain-containing protein); WR25_03455 (PHB domain-containing protein); WR25_04413 (Uncharacterized protein); WR25_14709 (Peptidase_M41 domain-containing protein); WR25_14708 (AAA domain-containing protein); WR25_02280 (Uncharacterized protein); WR25_14161 (Uncharacterized protein); WR25_20338 (Uncharacterized protein); WR25_20859 (PHB domain-containing protein); WR25_01665 (Uncharacterized protein); WR25_24036 (AAA domain-containing protein); WR25_22514 (PHB domain-containing protein); WR25_07987 (Rhomboid domain-containing protein); WR25_16802 (PHB domain-containing protein); WR25_02080 (EF-hand domain-containing protein); WR25_18919 (AAA domain-containing protein); WR25_07932 (G_PROTEIN_RECEP_F1_2 domain-containing protein); WR25_02438 (Prohibitin); WR25_23023 (OmpA-like domain-containing protein); WR25_01590 (EF-hand domain-containing protein); WR25_22736 (Prohibitin); WR25_01966 (PHB domain-containing protein); WR25_11065 (Rhomboid domain-containing protein); WR25_10158 (Uncharacterized protein); WR25_26715 (Uncharacterized protein); WR25_06123 (Uncharacterized protein); WR25_06122 (EF-hand domain-containing protein); WR25_12254 (PHB domain-containing protein); WR25_10118 (Uncharacterized protein); WR25_14629 (AAA domain-containing protein); WR25_13676 (AAA domain-containing protein); WR25_11048 (MFS domain-containing protein); WR25_11206 (MCU domain-containing protein); WR25_22432 (MCU domain-containing protein); WR25_18333 (Prohibitin); WR25_09190 (Fork-head domain-containing protein); WR25_18149 (Uncharacterized protein)
Processing of SMDT1, and Rhomboid family: WR25_09951 (PHB domain-containing protein); WR25_03455 (PHB domain-containing protein); WR25_04413 (Uncharacterized protein); WR25_14709 (Peptidase_M41 domain-containing protein); WR25_14708 (AAA domain-containing protein); WR25_14161 (Uncharacterized protein); WR25_20338 (Uncharacterized protein); WR25_20859 (PHB domain-containing protein); WR25_24036 (AAA domain-containing protein); WR25_22514 (PHB domain-containing protein); WR25_07987 (Rhomboid domain-containing protein); WR25_16802 (PHB domain-containing protein); WR25_02080 (EF-hand domain-containing protein); WR25_18919 (AAA domain-containing protein); WR25_07932 (G_PROTEIN_RECEP_F1_2 domain-containing protein); WR25_02438 (Prohibitin); WR25_23023 (OmpA-like domain-containing protein); WR25_01590 (EF-hand domain-containing protein); WR25_22736 (Prohibitin); WR25_01966 (PHB domain-containing protein); WR25_11065 (Rhomboid domain-containing protein); WR25_10158 (Uncharacterized protein); WR25_26715 (Uncharacterized protein); WR25_12254 (PHB domain-containing protein); WR25_14629 (AAA domain-containing protein); WR25_13676 (AAA domain-containing protein); WR25_11048 (MFS domain-containing protein); WR25_18333 (Prohibitin); WR25_18149 (Uncharacterized protein)
Processing of SMDT1, and Band-7 stomatin-like: WR25_09951 (PHB domain-containing protein); WR25_03455 (PHB domain-containing protein); WR25_04413 (Uncharacterized protein); WR25_14709 (Peptidase_M41 domain-containing protein); WR25_14708 (AAA domain-containing protein); WR25_14161 (Uncharacterized protein); WR25_20338 (Uncharacterized protein); WR25_20859 (PHB domain-containing protein); WR25_24036 (AAA domain-containing protein); WR25_22514 (PHB domain-containing protein); WR25_16802 (PHB domain-containing protein); WR25_18919 (AAA domain-containing protein); WR25_07932 (G_PROTEIN_RECEP_F1_2 domain-containing protein); WR25_02438 (Prohibitin); WR25_01590 (EF-hand domain-containing protein); WR25_22736 (Prohibitin); WR25_01966 (PHB domain-containing protein); WR25_26715 (Uncharacterized protein); WR25_12254 (PHB domain-containing protein); WR25_14629 (AAA domain-containing protein); WR25_13676 (AAA domain-containing protein); WR25_11048 (MFS domain-containing protein); WR25_18333 (Prohibitin)
Processing of SMDT1, and Mitochondrial glycoprotein: WR25_09951 (PHB domain-containing protein); WR25_03455 (PHB domain-containing protein); WR25_14709 (Peptidase_M41 domain-containing protein); WR25_14708 (AAA domain-containing protein); WR25_14161 (Uncharacterized protein); WR25_20338 (Uncharacterized protein); WR25_24036 (AAA domain-containing protein); WR25_22514 (PHB domain-containing protein); WR25_16802 (PHB domain-containing protein); WR25_18919 (AAA domain-containing protein); WR25_07932 (G_PROTEIN_RECEP_F1_2 domain-containing protein); WR25_02438 (Prohibitin); WR25_22736 (Prohibitin); WR25_01966 (PHB domain-containing protein); WR25_14629 (AAA domain-containing protein); WR25_13676 (AAA domain-containing protein); WR25_11048 (MFS domain-containing protein); WR25_18333 (Prohibitin)
Processing of SMDT1: WR25_03455 (PHB domain-containing protein); WR25_14709 (Peptidase_M41 domain-containing protein); WR25_14708 (AAA domain-containing protein); WR25_14161 (Uncharacterized protein); WR25_20338 (Uncharacterized protein); WR25_24036 (AAA domain-containing protein); WR25_16802 (PHB domain-containing protein); WR25_02438 (Prohibitin); WR25_22736 (Prohibitin); WR25_11048 (MFS domain-containing protein); WR25_18333 (Prohibitin)
Prohibitin, and Cardiolipin binding: WR25_03455 (PHB domain-containing protein); WR25_14161 (Uncharacterized protein); WR25_24036 (AAA domain-containing protein); WR25_02438 (Prohibitin); WR25_18333 (Prohibitin)
Uniplex complex, and Phafin, PH domain: WR25_01665 (Uncharacterized protein); WR25_06123 (Uncharacterized protein); WR25_06122 (EF-hand domain-containing protein); WR25_10118 (Uncharacterized protein); WR25_11206 (MCU domain-containing protein)
Ligand-gated sodium channel activity, and Band 7/stomatin-like, conserved site: WR25_13953 (Uncharacterized protein); WR25_10364 (Uncharacterized protein); WR25_05793 (Uncharacterized protein); WR25_01563 (Uncharacterized protein); WR25_05702 (Uncharacterized protein); WR25_06901 (Uncharacterized protein); WR25_14762 (PHB domain-containing protein); WR25_18269 (PHB domain-containing protein)
Positive regulation of cell communication by electrical coupling, and Response to anesthetic: WR25_08807 (PHB domain-containing protein); inx-17 (Innexin); inx-18 (Innexin); inx-27 (Innexin); WR25_06718 (PHB domain-containing protein)
Mixed, incl. ATP-dependent peptidase activity, and Clp ATPase, C-terminal: WR25_00214 (Uncharacterized protein); WR25_25664 (ATP-dependent Clp protease proteolytic subunit); WR25_11453 (Homeobox domain-containing protein); WR25_07823 (Uncharacterized protein); WR25_25039 (ATP-dependent Clp protease proteolytic subunit); WR25_17344 (BZIP domain-containing protein); WR25_12406 (BZIP domain-containing protein); WR25_04934 (YccV-like domain-containing protein); WR25_20975 (Lon protease homolog); WR25_05111 (Uncharacterized protein); WR25_20601 (Uncharacterized protein); WR25_21001 (Uncharacterized protein); WR25_17973 (Uncharacterized protein); WR25_07242 (Uncharacterized protein); WR25_23024 (Uncharacterized protein); WR25_26998 (Uncharacterized protein); WR25_13600 (Peptidyl-prolyl cis-trans isomerase); WR25_08223 (Lon protease homolog); WR25_13178 (Lon protease homolog); WR25_20287 (ApaG domain-containing protein); WR25_14958 (Uncharacterized protein); WR25_15990 (ClpB_D2-small domain-containing protein); WR25_12585 (Uncharacterized protein)
Mixed, incl. Endopeptidase Clp complex, and Clp ATPase, C-terminal: WR25_25664 (ATP-dependent Clp protease proteolytic subunit); WR25_07823 (Uncharacterized protein); WR25_25039 (ATP-dependent Clp protease proteolytic subunit); WR25_04934 (YccV-like domain-containing protein); WR25_20975 (Lon protease homolog); WR25_05111 (Uncharacterized protein); WR25_20601 (Uncharacterized protein); WR25_21001 (Uncharacterized protein); WR25_17973 (Uncharacterized protein); WR25_07242 (Uncharacterized protein); WR25_23024 (Uncharacterized protein); WR25_26998 (Uncharacterized protein); WR25_13600 (Peptidyl-prolyl cis-trans isomerase); WR25_08223 (Lon protease homolog); WR25_13178 (Lon protease homolog); WR25_20287 (ApaG domain-containing protein); WR25_15990 (ClpB_D2-small domain-containing protein); WR25_12585 (Uncharacterized protein)
Mixed, incl. Endopeptidase Clp complex, and Clp ATPase, C-terminal: WR25_25664 (ATP-dependent Clp protease proteolytic subunit); WR25_07823 (Uncharacterized protein); WR25_25039 (ATP-dependent Clp protease proteolytic subunit); WR25_20975 (Lon protease homolog); WR25_20601 (Uncharacterized protein); WR25_17973 (Uncharacterized protein); WR25_07242 (Uncharacterized protein); WR25_13600 (Peptidyl-prolyl cis-trans isomerase); WR25_08223 (Lon protease homolog); WR25_13178 (Lon protease homolog); WR25_15990 (ClpB_D2-small domain-containing protein); WR25_12585 (Uncharacterized protein)
Endopeptidase Clp complex, and Oxidation-dependent protein catabolic process: WR25_25664 (ATP-dependent Clp protease proteolytic subunit); WR25_07823 (Uncharacterized protein); WR25_25039 (ATP-dependent Clp protease proteolytic subunit); WR25_20601 (Uncharacterized protein); WR25_08223 (Lon protease homolog); WR25_13178 (Lon protease homolog); WR25_12585 (Uncharacterized protein)
Mixed, incl. Clp protease, and Clp ATPase, C-terminal: WR25_20975 (Lon protease homolog); WR25_17973 (Uncharacterized protein); WR25_07242 (Uncharacterized protein); WR25_13600 (Peptidyl-prolyl cis-trans isomerase); WR25_15990 (ClpB_D2-small domain-containing protein)
Regulation of mitochondrial transcription, and DNA-binding protein SATB1/SATB2: WR25_00214 (Uncharacterized protein); WR25_11453 (Homeobox domain-containing protein); WR25_17344 (BZIP domain-containing protein); WR25_12406 (BZIP domain-containing protein); WR25_14958 (Uncharacterized protein)
Mixed, incl. EIG121-like, and External side of plasma membrane: WR25_26888 (Uncharacterized protein); WR25_23314 (Uncharacterized protein); WR25_13045 (Uncharacterized protein); WR25_14977 (C-type lectin domain-containing protein); WR25_26180 (C-type lectin domain-containing protein); WR25_14879 (C-type lectin domain-containing protein)
NADH ubiquinone oxidoreductase subunit NDUFA12, and LysM and putative peptidoglycan-binding domain-containing protein 1-4: WR25_02719 (Neur_chan_LBD domain-containing protein); WR25_03450 (LysM domain-containing protein); WR25_06143 (LysM domain-containing protein); WR25_07330 (Uncharacterized protein); WR25_05339 (Uncharacterized protein); WR25_06064 (Uncharacterized protein)
LETM1/MDM38-like, and Mitochondrial substrate/solute carrier: WR25_18378 (Uncharacterized protein); WR25_01187 (Uncharacterized protein); WR25_23908 (Uncharacterized protein); WR25_24691 (Uncharacterized protein); WR25_19263 (Uncharacterized protein)
Mixed, incl. Integrator complex, and delta12-fatty-acid desaturase activity: WR25_24929 (Uncharacterized protein); WR25_21532 (FA_desaturase domain-containing protein); WR25_04159 (MFS domain-containing protein); WR25_01326 (Uncharacterized protein); WR25_08841 (F-box domain-containing protein); WR25_23058 (VWFA domain-containing protein); WR25_14803 (Uncharacterized protein); WR25_22809 (MFS domain-containing protein); WR25_00570 (MFS domain-containing protein); WR25_20828 (LRAT domain-containing protein); WR25_20829 (Uncharacterized protein); WR25_03294 (Uncharacterized protein); WR25_03295 (Uncharacterized protein); WR25_25401 (Uncharacterized protein); WR25_24534 (Uncharacterized protein); WR25_22021 (MYND-type domain-containing protein); WR25_25405 (FA_desaturase domain-containing protein); WR25_25407 (Uncharacterized protein); WR25_07046 (Uncharacterized protein); WR25_07430 (DUF3474 domain-containing protein); WR25_07434 (Uncharacterized protein); WR25_22544 (Uncharacterized protein); WR25_22543 (Uncharacterized protein); WR25_02368 (NAD_binding_2 domain-containing protein); WR25_02989 (Uncharacterized protein); WR25_19721 (MFS domain-containing protein); WR25_05189 (Uncharacterized protein); WR25_06799 (Amidohydro_3 domain-containing protein); WR25_18938 (Uncharacterized protein); WR25_10896 (Uncharacterized protein); WR25_01477 (M20_dimer domain-containing protein); WR25_05352 (Uncharacterized protein); WR25_12494 (GH10 domain-containing protein); WR25_25642 (Glutathione S-transferase kappa); WR25_02156 (MFS domain-containing protein); WR25_02784 (Uncharacterized protein); WR25_14860 (IU_nuc_hydro domain-containing protein); WR25_16023 (Uncharacterized protein); WR25_13204 (TPR_REGION domain-containing protein); WR25_03188 (MFS domain-containing protein); WR25_10317 (TPR_REGION domain-containing protein); WR25_23011 (MFS domain-containing protein); WR25_09296 (Beta-Casp domain-containing protein); WR25_06608 (Uncharacterized protein); WR25_25191 (Uncharacterized protein); WR25_08467 (VWFA domain-containing protein); WR25_07263 (Uncharacterized protein); WR25_12336 (DUF3677 domain-containing protein); WR25_03803 (MFS domain-containing protein); WR25_12680 (FA_desaturase domain-containing protein); WR25_12681 (Uncharacterized protein); WR25_17161 (Uncharacterized protein); WR25_00721 (DUF3677 domain-containing protein); WR25_13104 (MYND-type domain-containing protein); WR25_26952 (TPR_REGION domain-containing protein); WR25_05228 (PAP-associated domain-containing protein); WR25_05227 (Uncharacterized protein); WR25_20756 (PAP-associated domain-containing protein); WR25_10888 (Uncharacterized protein); WR25_22122 (Uncharacterized protein)
